Organism: Sulfurisphaera tokodaii str. 7. Proteins placed by automatic annotation (unreviewed entries).

Other members. Genes: ST0069 (STK_00690, F9VMJ3)

Pathway: fatty acid beta-oxidation (lipid metabolism) in Sulfurisphaera tokodaii str. 7.
